Menaquinone biosynthesis in Arcobacter caeni

Class: Quinol/quinone metabolism. Proteins placed by automatic annotation (unreviewed entries).

Sub-pathway: menaquinol from 1,4-dihydroxy-2-naphthoate
Step 2 of 2: demethylmenaquinone methyltransferase (EC 2.1.1.163). Genes: menG (B0174_02315, A0A363D477)
  a 2-demethylmenaquinol + S-adenosyl-L-methionine = a menaquinol + S-adenosyl-L-homocysteine + H(+) [RHEA:42640]

Not placed at a step:
Member: aminodeoxyfutalosine synthase (EC 2.5.1.120). Genes: mqnE (B0174_07010, A0A363CZ54)
  3-[(1-carboxyvinyl)-oxy]benzoate + S-adenosyl-L-methionine + H2O = 6-amino-6-deoxyfutalosine + hydrogencarbonate + L-methionine + H(+) [RHEA:33075]
Member: cyclic dehypoxanthinyl futalosine synthase (EC 1.21.98.1). Genes: mqnC (B0174_07620, A0A363CZ28)
  dehypoxanthine futalosine + S-adenosyl-L-methionine = cyclic dehypoxanthinylfutalosinate + 5'-deoxyadenosine + L-methionine + H(+) [RHEA:33083]
Member: 5,8-dihydroxy-2-naphthoate synthase (EC 4.1.99.29). Genes: mqnD (B0174_06235, A0A363CZD3)
  cyclic dehypoxanthinylfutalosinate = 1,4-dihydroxy-6-naphthoate + dihydroxyacetone [RHEA:33087]
Member: chorismate dehydratase (EC 4.2.1.151). Genes: mqnA (B0174_10775, A0A363CWP8)
  chorismate = 3-[(1-carboxyvinyl)-oxy]benzoate + H2O [RHEA:40051]
